# Protein biosynthesis > ribosome biogenesis > large ribosomal subunit (LSU) > LSU proteome > component RPL8

Organism: Fragaria vesca
Source: MapMan bin assignment (PLAZA 5.0)

Genes assigned to this bin (2):
- FvH4_3g19850
- FvH4_3g11370

Identifier: 17.1.2.1.7
Parent bin: Protein biosynthesis > ribosome biogenesis > large ribosomal subunit (LSU) > LSU proteome
